Malonyl-CoA biosynthesis in Flavobacterium sangjuense

Class: Lipid metabolism. Proteins placed by automatic annotation (unreviewed entries).

Sub-pathway: malonyl-CoA from acetyl-CoA
Step 1 of 1: biotin carboxylase (EC 6.3.4.14). Genes: accC (GS03_00432, A0A4P7PQ70)
  N(6)-biotinyl-L-lysyl-[protein] + hydrogencarbonate + ATP = N(6)-carboxybiotinyl-L-lysyl-[protein] + ADP + phosphate + H(+) [RHEA:13501]
Step 1 of 1: acetyl-CoA carboxytransferase (EC 2.1.3.15). Genes: accD (GS03_00997, A0A4P7PSH4), accA (GS03_02508, A0A4P7PW12)
  N(6)-carboxybiotinyl-L-lysyl-[protein] + acetyl-CoA = N(6)-biotinyl-L-lysyl-[protein] + malonyl-CoA [RHEA:54728]
